Organism: Rattus norvegicus (translated from human by orthology)

Regulation collected from pathway and interaction resources:
Prkaa1 (5'-AMP-activated protein kinase catalytic subunit alpha-1) acts on [this gene product] [HPRD, PhosphoPoint; PMID 11913976]
Nrf1 induces transcription of [this gene product] [ExTRI, TRRUST, DoRothEA confidence D; PMID 18364745, 24250222]
A0A0G2JSI8 regulates transcription of [this gene product] [HTRIdb; PMID 20610535]
Foxp3 regulates transcription of [this gene product] [HTRIdb; PMID 20554955]
Binding partners, no direction known: Atp6v1d [HPRD, Lit-BM-17; PMID 11913976]; Hsp90aa1 [HINT, HPRD, SPIKE; PMID 21360678, 9660753, 16189514]; Vcp [HPRD, Lit-BM-17; PMID 11913976]

Target: Tomm34
Identifier: A0A8I6AAW4